MapMan bin: Protein biosynthesis > ribosome biogenesis > large ribosomal subunit (LSU) > LSU proteome > component RPL13a
Species: Oropetium thomaeum
Database: MapMan bin assignment (PLAZA 5.0)
Identifier: 17.1.2.1.14
Parent bin: Protein biosynthesis > ribosome biogenesis > large ribosomal subunit (LSU) > LSU proteome

Genes assigned to this bin (1):
- Ot_Chr4_g07605
